Organism: Micromonospora wenchangensis. Proteins placed by automatic annotation (unreviewed entries).

Member: phosphoenolpyruvate carboxykinase (GTP) (EC 4.1.1.32). Genes: pckG (B5D80_12325, A0A246RN76)
  oxaloacetate + GTP = phosphoenolpyruvate + GDP + CO2 [RHEA:10388]
Member: fructose-bisphosphatase (EC 3.1.3.11). Genes: B5D80_12400 (A0A246RN99)
  beta-D-fructose 1,6-bisphosphate + H2O = beta-D-fructose 6-phosphate + phosphate [RHEA:11064]
Member: glucose-6-phosphate isomerase (EC 5.3.1.9). Genes: pgi (B5D80_13070, A0A246RMK2)
  alpha-D-glucose 6-phosphate = beta-D-fructose 6-phosphate [RHEA:11816]
Member: triose-phosphate isomerase (EC 5.3.1.1). Genes: tpiA (B5D80_18065, A0A246RL69)
  D-glyceraldehyde 3-phosphate = dihydroxyacetone phosphate [RHEA:18585]

Pathway: gluconeogenesis (carbohydrate biosynthesis) in Micromonospora wenchangensis.
